Thiamine diphosphate biosynthesis in Brumimicrobium aurantiacum

Class: Cofactor biosynthesis. Proteins placed by automatic annotation (unreviewed entries).

Sub-pathway: thiamine diphosphate from thiamine phosphate
Step 1 of 1: thiamine-phosphate kinase (EC 2.7.4.16). Genes: thiL (DXU93_14655, A0A3E1EUC0)
  thiamine phosphate + ATP = thiamine diphosphate + ADP [RHEA:15913]
